Pathway: Terpenoid backbone biosynthesis - Rothia terrae
KEGG pathway rter00900
Organism: Rothia terrae (Prokaryotes > Bacteria > Actinomycetota > Rothia)
Projected from a reference pathway through KEGG orthologs, so not all of it need apply to this organism.
Class: Metabolism > Metabolism of terpenoids and polyketides

[C5 isoprenoid biosynthesis, non-mevalonate pathway (module M00096, partly present)]
1) D-Glyceraldehyde 3-phosphate + Pyruvate <=> 1-Deoxy-D-xylulose 5-phosphate. Pyruvate + D-Glyceraldehyde 3-phosphate <=> 1-Deoxy-D-xylulose 5-phosphate + CO2 (R05636, EC 2.2.1.7). Catalysed by 1-deoxy-D-xylulose-5-phosphate synthase: IDM49_07195.
2) 1-Deoxy-D-xylulose 5-phosphate => 2-C-Methyl-D-erythritol 4-phosphate. 2-C-Methyl-D-erythritol 4-phosphate + NADP+ <=> 1-Deoxy-D-xylulose 5-phosphate + NADPH + H+ (R05688, EC 1.1.1.267). Catalysed by 1-deoxy-D-xylulose-5-phosphate reductoisomerase: IDM49_08420.
3) 2-C-Methyl-D-erythritol 4-phosphate => 4-(Cytidine 5'-diphospho)-2-C-methyl-D-erythritol. 2-C-Methyl-D-erythritol 4-phosphate + CTP <=> 4-(Cytidine 5'-diphospho)-2-C-methyl-D-erythritol + Diphosphate (R05633, EC 2.7.7.60). Catalysed by 2-C-methyl-D-erythritol 4-phosphate cytidylyltransferase: IDM49_09750.
4) 4-(Cytidine 5'-diphospho)-2-C-methyl-D-erythritol => 2-Phospho-4-(cytidine 5'-diphospho)-2-C-methyl-D-erythritol. 4-(Cytidine 5'-diphospho)-2-C-methyl-D-erythritol + ATP <=> 2-Phospho-4-(cytidine 5'-diphospho)-2-C-methyl-D-erythritol + ADP (R05634, EC 2.7.1.148). Catalysed by 4-diphosphocytidyl-2-C-methyl-D-erythritol kinase: IDM49_08935.
5) 2-Phospho-4-(cytidine 5'-diphospho)-2-C-methyl-D-erythritol => 2-C-Methyl-D-erythritol 2,4-cyclodiphosphate. 2-Phospho-4-(cytidine 5'-diphospho)-2-C-methyl-D-erythritol <=> 2-C-Methyl-D-erythritol 2,4-cyclodiphosphate + CMP (R05637, EC 4.6.1.12). Catalysed by 2-C-methyl-D-erythritol 2,4-cyclodiphosphate synthase: IDM49_09745.
6) 2-C-Methyl-D-erythritol 2,4-cyclodiphosphate => 1-Hydroxy-2-methyl-2-butenyl 4-diphosphate. 2-C-Methyl-D-erythritol 2,4-cyclodiphosphate + 2 Reduced ferredoxin <=> 1-Hydroxy-2-methyl-2-butenyl 4-diphosphate + H2O + 2 Oxidized ferredoxin (R08689, EC 1.17.7.1). Catalysed by (E)-4-hydroxy-3-methylbut-2-enyl-diphosphate synthase: ispG (IDM49_08390). Alternatively: 1-Hydroxy-2-methyl-2-butenyl 4-diphosphate + H2O + Oxidized flavodoxin <=> 2-C-Methyl-D-erythritol 2,4-cyclodiphosphate + Reduced flavodoxin (R10859, EC 1.17.7.3). Catalysed by (E)-4-hydroxy-3-methylbut-2-enyl-diphosphate synthase: ispG.
7) 1-Hydroxy-2-methyl-2-butenyl 4-diphosphate => Isopentenyl diphosphate. 1-Hydroxy-2-methyl-2-butenyl 4-diphosphate + 2 Reduced ferredoxin + 2 H+ <=> Isopentenyl diphosphate + 2 Oxidized ferredoxin + H2O (R05884, EC 1.17.7.4). Catalysed by 4-hydroxy-3-methylbut-2-en-1-yl diphosphate reductase: IDM49_03680.
8) Isopentenyl diphosphate <=> Dimethylallyl diphosphate. Reaction R01123. No gene is listed for this step.

[C10-C20 isoprenoid biosynthesis, bacteria (module M00364, partly present)]
1) Dimethylallyl diphosphate + Isopentenyl diphosphate => Geranyl diphosphate. Dimethylallyl diphosphate + Isopentenyl diphosphate <=> Diphosphate + Geranyl diphosphate (R01658, EC 2.5.1.1). Catalysed by geranylgeranyl diphosphate synthase, type I: IDM49_07595.
2) Geranyl diphosphate + Isopentenyl diphosphate => trans,trans-Farnesyl diphosphate. Geranyl diphosphate + Isopentenyl diphosphate <=> Diphosphate + trans,trans-Farnesyl diphosphate (R02003, EC 2.5.1.10). Catalysed by geranylgeranyl diphosphate synthase, type I: IDM49_07595.
3) trans,trans-Farnesyl diphosphate + Isopentenyl diphosphate => Geranylgeranyl diphosphate. trans,trans-Farnesyl diphosphate + Isopentenyl diphosphate <=> Diphosphate + Geranylgeranyl diphosphate (R02061, EC 2.5.1.29). Catalysed by geranylgeranyl diphosphate synthase, type I: IDM49_07595.

[Further reactions]
- Geranyl diphosphate + Isopentenyl diphosphate => 2-cis,6-trans-Farnesyl diphosphate. Geranyl diphosphate + Isopentenyl diphosphate <=> 2-cis,6-trans-Farnesyl diphosphate + Diphosphate (R08528, EC 2.5.1.68). Catalysed by short-chain Z-isoprenyl diphosphate synthase: IDM49_09050.
- 1-Hydroxy-2-methyl-2-butenyl 4-diphosphate => Dimethylallyl diphosphate. Dimethylallyl diphosphate + 2 Oxidized ferredoxin + H2O <=> 1-Hydroxy-2-methyl-2-butenyl 4-diphosphate + 2 Reduced ferredoxin + 2 H+ (R08210, EC 1.17.7.4). Catalysed by 4-hydroxy-3-methylbut-2-en-1-yl diphosphate reductase: IDM49_03680.
- trans,trans-Farnesyl diphosphate => di-trans,poly-cis-Undecaprenyl diphosphate. trans,trans-Farnesyl diphosphate + 8 Isopentenyl diphosphate <=> di-trans,poly-cis-Undecaprenyl diphosphate + 8 Diphosphate (R06447, EC 2.5.1.31). Catalysed by undecaprenyl diphosphate synthase: IDM49_06295.
